A KEGG organism pathway
Organism: Plantactinospora sp. BB1 (Prokaryotes > Bacteria > Actinomycetota > Plantactinospora)
The steps and any description are KEGG's general ones. This genome's genes are matched to them by orthology.

Reaction sequence 1 (genes listed for only part of it):
1) Geranylgeranyl diphosphate => Prephytoene diphosphate. 2 Geranylgeranyl diphosphate <=> Diphosphate + Prephytoene diphosphate (R02065, EC 2.5.1.32). Catalysed by 15-cis-phytoene synthase: hpnD (C6W10_01315), C6W10_31230.
2) Prephytoene diphosphate => 15-cis-Phytoene. Prephytoene diphosphate <=> Diphosphate + 15-cis-Phytoene (R04218, EC 2.5.1.32). Catalysed by 15-cis-phytoene synthase: hpnD, C6W10_31230.
3) 15-cis-Phytoene => 15,9'-dicis-Phytofluene. Reaction R09653. No gene is listed for this step.
4) 15,9'-dicis-Phytofluene => 9,15,9'-tricis-zeta-Carotene. Reaction R09654. No gene is listed for this step.
5) 9,15,9'-tricis-zeta-Carotene => 9,9'-dicis-zeta-Carotene. Reaction R09655. No gene is listed for this step.
6) 9,9'-dicis-zeta-Carotene => 7,9,9'-tricis-Neurosporene. Reaction R09656. No gene is listed for this step.
7) 7,9,9'-tricis-Neurosporene => 7,9,7',9'-tetracis-Lycopene. Reaction R09658. No gene is listed for this step.
8) 7,9,7',9'-tetracis-Lycopene => Lycopene. Reaction R07512. No gene is listed for this step.
9) From the product of step 2: 15-cis-Phytoene => all-trans-Phytofluene. 15-cis-Phytoene + Acceptor <=> all-trans-Phytofluene + Reduced acceptor (R09692, EC 1.3.99.28, 1.3.99.29, 1.3.99.31). Catalysed by phytoene desaturase: C6W10_31225.
10) all-trans-Phytofluene => all-trans-zeta-Carotene. all-trans-Phytofluene + Acceptor <=> all-trans-zeta-Carotene + Reduced acceptor (R04787, EC 1.3.99.28, 1.3.99.29, 1.3.99.31). Catalysed by phytoene desaturase: C6W10_31225.
11) all-trans-zeta-Carotene => all-trans-Neurosporene. all-trans-zeta-Carotene + Reduced acceptor + Oxygen <=> all-trans-Neurosporene + 2 H2O + Acceptor (R04798, EC 1.3.99.26, 1.3.99.28, 1.3.99.31). Catalysed by phytoene desaturase: C6W10_31225.
12) all-trans-Neurosporene => Lycopene. all-trans-Neurosporene + Reduced acceptor + Oxygen <=> Lycopene + Acceptor + 2 H2O (R04800, EC 1.3.99.26, 1.3.99.31). Catalysed by phytoene desaturase: C6W10_31225.

Further reactions:
Prephytoene diphosphate => 15-cis-Phytoene. Prephytoene diphosphate <=> all-trans-Phytoene + Diphosphate (R07270, EC 2.5.1.32). Catalysed by 15-cis-phytoene synthase: hpnD, C6W10_31230.
gamma-Carotene => Chlorobactene. gamma-Carotene + 2 Acceptor <=> Chlorobactene + 2 Reduced acceptor (R07541, EC 1.3.99.39). Catalysed by carotenoid phi-ring synthase / carotenoid chi-ring synthase: C6W10_07760.
beta-Carotene => beta-Isorenieratene. beta-Carotene + 2 Acceptor <=> beta-Isorenieratene + 2 Reduced acceptor (R07857, EC 1.3.99.39). Catalysed by carotenoid phi-ring synthase / carotenoid chi-ring synthase: C6W10_07760.
beta-Isorenieratene => Isorenieratene. beta-Isorenieratene + 2 Acceptor <=> Isorenieratene + 2 Reduced acceptor (R07858, EC 1.3.99.39). Catalysed by carotenoid phi-ring synthase / carotenoid chi-ring synthase: C6W10_07760.
Zeaxanthin => Zeaxanthin diglucoside. Zeaxanthin + 2 UDP-glucose <=> Zeaxanthin diglucoside + 2 UDP (R07574, EC 2.4.1.276). Catalysed by zeaxanthin glucosyltransferase: C6W10_21255.

Name of this pathway: Carotenoid biosynthesis - Plantactinospora sp. BB1
KEGG pathway plat00906
Class: Metabolism > Metabolism of terpenoids and polyketides

Modules complete in this genome:
Lycopene biosynthesis, geranylgeranyl-PP => lycopene (M00097)
